Organism: Brachypodium distachyon
Source: MapMan bin assignment (PLAZA 5.0)

Genes assigned to this bin (1):
- LOC100835771 (probable prefoldin subunit 2)

MapMan bin: Cytoskeleton organisation > actin and tubulin folding > Prefoldin co-chaperone complex > component PFD2
Identifier: 20.3.2.2
Parent bin: Cytoskeleton organisation > actin and tubulin folding > Prefoldin co-chaperone complex
